# Sulfur relay system - Methylophaga marina
KEGG pathway mmaf04122
Organism: Methylophaga marina (Prokaryotes > Bacteria > other Gammaproteobacteria > Methylophaga)
The steps and any description are KEGG's general ones. This genome's genes are matched to them by orthology.
Class: Genetic Information Processing > Folding, sorting and degradation

[Interactions and regulation (reference wiring, genes placed by orthology)]
  Key: -> activation, -| inhibition, => induced expression, =| repressed expression, --- binding, -+- dissociation, ..> indirect effect, -/- lost interaction, ... state change.
  iscS -> GCM100_21080 [tusA]
  moaD --- GCM100_11390 [moeB]
  moaD -> moaE
  iscS -> GCM100_11390 [moeB]

[Genes]
  iscS (GCM100_30480): cysteine desulfurase IscS [K04487; EC 2.8.1.7]
  GCM100_21080: hypothetical protein [K04085; EC 2.8.1.-]
  GCM100_06760: hypothetical protein [K00566; EC 2.8.1.13]
  mnmA (GCM100_28700): tRNA-specific 2-thiouridylase MnmA [K00566; EC 2.8.1.13]
  moaE (GCM100_20580): molybdenum cofactor biosynthesis protein MoaE [K03635; EC 2.8.1.12]
  moaA2 (GCM100_02700): GTP 3',8-cyclase 2 [K03639; EC 4.1.99.22]
  moaD (GCM100_20590): molybdopterin synthase sulfur carrier subunit [K03636]
  GCM100_11390: hypothetical protein [K21029; EC 2.7.7.80]
  moaC (GCM100_20600): cyclic pyranopterin monophosphate synthase accessory protein [K03637; EC 4.6.1.17]
  GCM100_09550: molybdenum cofactor biosynthesis protein B [K03638; EC 2.7.7.75]
  GCM100_28330: hypothetical protein [K03154]
